Organism: Micromonospora coxensis. Proteins placed by automatic annotation (unreviewed entries).

Member: glucosamine-1-phosphate N-acetyltransferase (EC 2.3.1.157); UDP-N-acetylglucosamine diphosphorylase (EC 2.7.7.23). Genes: glmU (GA0070614_3949, A0A1C5J496)
  alpha-D-glucosamine 1-phosphate + acetyl-CoA = N-acetyl-alpha-D-glucosamine 1-phosphate + CoA + H(+) [RHEA:13725]
  N-acetyl-alpha-D-glucosamine 1-phosphate + UTP + H(+) = UDP-N-acetyl-alpha-D-glucosamine + diphosphate [RHEA:13509]

Pathway: LPS lipid A biosynthesis (bacterial outer membrane biogenesis) in Micromonospora coxensis.
